# Cationic antimicrobial peptide (CAMP) resistance - Ralstonia insidiosa
KEGG pathway rin01503
Organism: Ralstonia insidiosa (Prokaryotes > Bacteria > Betaproteobacteria > Ralstonia)
The steps and any description are KEGG's general ones. This genome's genes are matched to them by orthology.
Class: Human Diseases > Drug resistance: antimicrobial

Interactions and regulation (reference wiring, genes placed by orthology)
* Key: -> activation, -| inhibition, => induced expression, =| repressed expression, --- binding, -+- dissociation, ..> indirect effect, -/- lost interaction, ... state change.
* acrA group (acrA, ACS15_3891 [acrA], ACS15_4672 [acrA], ACS15_5346 [acrA]) --- acrB group (acrB, ACS15_3896 [acrB], ACS15_4671 [acrB], ACS15_5345 [acrB])
* the complex of acrA group + acrB group --- ACS15_0782 [tolC]/ACS15_4432 [tolC]
* lpxA -> KDO2-lipid A
* ACS15_4158 [dltC] --- D-Alanine

Genes
* ACS15_2047: glycosyl transferase 2 family protein [K10012; EC 2.4.2.53]
* ACS15_2050: polysaccharide deacetylase family protein [K13014; EC 3.5.1.-]
* ACS15_2837: N-acetylmuramoyl-L-alanine amidase family protein [K01448; EC 3.5.1.28]
* ACS15_2340: peptidase Do family protein [K04771; EC 3.4.21.107]
* ACS15_5312: peptidase Do family protein [K04771; EC 3.4.21.107]
* ACS15_0205: DSBA-like thioredoxin domain protein [K03673; EC 1.8.4.15]
* ACS15_2234: cyclophilin type peptidyl-prolyl cis-trans isomerase/CLD family protein [K03767; EC 5.2.1.8]
* ACS15_3891: efflux transporter, RND family, MFP subunit [K03585]
* acrA (ACS15_3895): acriflavine resistance protein A [K03585]
* ACS15_4672: efflux transporter, RND family, MFP subunit [K03585]
* ACS15_5346: efflux transporter, RND family, MFP subunit [K03585]
* acrB (ACS15_3890): acriflavine resistance protein B [K18138]
* ACS15_3896: RND transporter, hydrophobe/amphiphile efflux-1 family protein [K18138]
* ACS15_4671: acrB/AcrD/AcrF family protein [K18138]
* ACS15_5345: acrB/AcrD/AcrF family protein [K18138]
* ACS15_0782: type I secretion outer membrane, TolC family protein [K12340]
* ACS15_4432: outer membrane efflux family protein [K12340]
* lpxA (ACS15_1938): acyl-[acyl-carrier-protein]-UDP-N-acetylglucosamine O-acyltransferase [K00677; EC 2.3.1.129]
* dltA (ACS15_4159): D-alanine--poly(phosphoribitol) ligase subunit 1 [K03367; EC 6.1.1.13]
* ACS15_4158: phosphopantetheine attachment site family protein [K14188; EC 6.1.1.13]
* ACS15_5744: hypothetical protein [K14205; EC 2.3.2.3]
